Adenylate cyclase inhibitory pathway

Organism: Sus scrofa
Source: Reactome R-SSC-170670; GO: adenylate cyclase-inhibiting G protein-coupled receptor signaling pathway (GO:0007193)

Inferred computationally, by protein orthology, from the curated human pathway; names of forms and residue numbers follow that pathway's proteins.

Evidence (PubMed): 14993377, 8327893

Parent pathway: G-protein mediated events; Activation of GABAB receptors

Steps in order:

Reaction 1: G alpha-olf:GTP binds to Gi alpha1:GTP:adenylate cyclase complex
Equation: G alpha-olf:GTP + G-protein alpha (i):GTP:Adenylate cyclase → (Gi alpha1:GTP:Adenylate cyclase):(G alpha-olf:GTP)
Takes place in: plasma membrane
Where:
  G alpha-olf:GTP = complex of GTP, GNAL
  G-protein alpha (i):GTP:Adenylate cyclase = complex of Adenylate cyclase (Mg2+ cofactor), G alpha (i): GTP
  Adenylate cyclase (Mg2+ cofactor) = complex of 2 Mg2+, Adenylate cyclase
  Adenylate cyclase = any of F1S0T0, ADCY3, ADCY4, ADCY6, ADCY7, ADCY9, ADCY1, ADCY5, ADCY8
  G alpha (i): GTP = complex of GTP, G alpha (i)
  G alpha (i) = any of GNAI3, GNAI1, GNAI2, GNAT3
  (Gi alpha1:GTP:Adenylate cyclase):(G alpha-olf:GTP) = complex of G alpha-olf:GTP, G-protein alpha (i):GTP:Adenylate cyclase
Evidence (PubMed): 1658606, 9865521, 17230639
Leads to: step 2

Reaction 2: Adenylate cyclase increases the GTPase activity of G alpha-olf
Equation: (Gi alpha1:GTP:Adenylate cyclase):(G alpha-olf:GTP) [plasma membrane] → Pi [cytosol] + (Gi alpha1:GTP:Adenylate cyclase):(G alpha-olf:GDP) [plasma membrane]
Enzyme or catalyst: (Gi alpha1:GTP:Adenylate cyclase):(G alpha-olf:GTP) [plasma membrane], GTPase activity (active unit: G alpha-olf:GTP) (EC 3.6.5.-)
Where:
  (Gi alpha1:GTP:Adenylate cyclase):(G alpha-olf:GDP) = complex of G-protein alpha (i):GTP:Adenylate cyclase, G alpha-olf:GDP complex
  G alpha-olf:GDP complex = complex of GDP, GNAL
Evidence (PubMed): 7937899
Leads to: step 3

Reaction 3: Adenylate cyclase increases the GTPase activity of Gi alpha
Equation: (Gi alpha1:GTP:Adenylate cyclase):(G alpha-olf:GTP) [plasma membrane] → Pi [cytosol] + (Gi alpha1:GDP:Adenylate cyclase):(G alpha-olf:GDP) [plasma membrane]
Enzyme or catalyst: (Gi alpha1:GTP:Adenylate cyclase):(G alpha-olf:GTP) [plasma membrane], GTPase activity (active unit: GNAI1) (EC 3.6.5.-)
Where:
  (Gi alpha1:GDP:Adenylate cyclase):(G alpha-olf:GDP) = complex of Adenylate cyclase (Mg2+ cofactor), G alpha-olf:GDP complex, G-protein alpha (i):GDP
  G-protein alpha (i):GDP = complex of G alpha (i), GDP
Evidence (PubMed): 7937899
Leads to: step 4

Reaction 4: Dissociation of the Gi alpha:G olf complex
Equation: (Gi alpha1:GDP:Adenylate cyclase):(G alpha-olf:GDP) → Adenylate cyclase (Mg2+ cofactor) + G alpha-olf:GDP complex + G-protein alpha (i):GDP
Takes place in: plasma membrane
Evidence (PubMed): 7937899

Members (14): ADCY1, ADCY3, ADCY4, ADCY5, ADCY6, ADCY7, ADCY8, ADCY9, F1S0T0, GNAI1, GNAI2, GNAI3, GNAL, GNAT3